Tetrahydrofolate interconversion in Enterospora canceri

Class: One-carbon metabolism. Proteins placed by automatic annotation (unreviewed entries).

Member: glycine hydroxymethyltransferase (EC 2.1.2.1). Genes: GLYC1 (ECANGB1_1839, A0A1Y1S5D0)
  (6R)-5,10-methylene-5,6,7,8-tetrahydrofolate + glycine + H2O = (6S)-5,6,7,8-tetrahydrofolate + L-serine [RHEA:15481]
